EMBL GEMs Kordiimonas lacus S3 22: Reactions with no subsystem
Organism: Kordiimonas lacus S3 22
14 reactions and 8 genes.

reaction | equation | compartment | EC | gene rule | PMID
ALCD3: Alcohol dehydrogenase (propanol) | Nicotinamide adenine dinucleotide + 1-Propanol <=> H+ + Nicotinamide adenine dinucleotide - reduced + Propanal | cytosol | 1.1.1.202 | WP_068303180.1 | -
CMLDC: 4 carboxymuconolactone decarboxylase | 4-Carboxymuconolactone => CO2 + H+ + 5-Oxo-4,5-dihydrofuran-2-acetate | cytosol | 4.1.1.44 | - | -
ECOAH5_2: 3 hydroxyacyl CoA dehydratase  3 hydroxydodecanoyl CoA | (S)-3-Hydroxydodecanoyl-CoA <=> H2O + Trans Dodec 2 enoyl CoA | cytosol | - | WP_068304746.1 | -
GRXR: Glutaredoxin reductase | Glutaredoxin (oxidized) + 2 Reduced glutathione => Glutaredoxin (reduced) + Oxidized glutathione | cytosol | 1.8.4.2 | WP_068307940.1 | -
SCYSSL_1: SCYSSL | 2 Reduced glutathione + S-Sulfo-L-cysteine <=> L-Cysteine + Oxidized glutathione + H+ + Sulfite | cytosol | - | - | -
CYSLY3: Cysteine lyase (nadph) | L-Cysteine + H+ + Nicotinamide adenine dinucleotide phosphate - reduced => L-Alanine + Hydrogen sulfide + Nicotinamide adenine dinucleotide phosphate | cytosol | - | WP_068305471.1 | -
Growth: Biomass reaction | 0.000215957 10-Formyltetrahydrofolate + 0.497466 L-Alanine + 0.000215957 S-Adenosyl-L-methionine + 0.286451 L-Arginine + 0.233442 L-Asparagine + 0.233442 L-Aspartate + 52.4155 ATP + 0.00504062 Calcium + 0.00504062 Chloride + 0.000557809 Coenzyme A + 9.68419e-05 Co2+ + 0.129292 CTP + 0.000686609 Cu2+ + 0.0886878 L-Cysteine + 0.0253397 DATP + 0.0261638 DCTP + 0.0261638 DGTP + 0.0253397 DTTP + 0.000215957 Flavin adenine dinucleotide oxidized + 0.00650293 Fe2+ + 0.00756142 Fe3+ + 0.254849 L-Glutamine + 0.254849 L-Glutamate + 0.59329 Glycine + 0.208303 GTP + 47.0666 H2O + 0.0917461 L-Histidine + 0.281354 L-Isoleucine + 0.189029 Potassium + 0.436303 L-Leucine + 0.332324 L-Lysine + 0.148832 L-Methionine + 0.00840103 Magnesium + 0.000215957 5,10-Methylenetetrahydrofolate + 0.000669178 Mn2+ + 9.68419e-05 Menaquinol 8 + 0.00177318 Nicotinamide adenine dinucleotide + 0.000432883 Nicotinamide adenine dinucleotide phosphate + 0.179414 L-Phenylalanine + 0.214074 L-Proline + 0.000215957 Pyridoxal 5'-phosphate + 0.000215957 Riboflavin + 0.208977 L-Serine + 0.004201 Sulfate + 0.000215957 5,6,7,8-Tetrahydrofolate + 0.000215957 Thiamine diphosphate + 0.245675 L-Threonine + 0.0550478 L-Tryptophan + 0.133541 L-Tyrosine + 0.0968419 Undecaprenyl-diphospho-N-acetylmuramoyl-(N-acetylglucosamine)-L-ala-D-glu-meso-2,6-diaminopimeloyl-D-ala-D-ala + 0.139553 UTP + 0.409798 L-Valine + 0.000330231 Zinc => 52.2462 ADP + 52.2462 H+ + 52.242 Phosphate + 0.749462 Diphosphate | cytosol | - | - | -
HACD1_2: 3 hydroxyacyl CoA dehydrogenase  acetoacetyl CoA | Acetoacetyl-CoA + H+ + Nicotinamide adenine dinucleotide - reduced <=> Nicotinamide adenine dinucleotide + S 3 Hydroxybutyryl CoA | cytosol | - | WP_068301720.1 | -
ECOAH1_2: 3 hydroxyacyl CoA dehydratase  3 hydroxybutanoyl CoA | S 3 Hydroxybutyryl CoA <=> Crotonoyl-CoA + H2O | cytosol | - | WP_068304746.1 | -
KARA1i: Acetohydroxy acid isomeroreductase | (S)-2-Acetolactate + H+ + Nicotinamide adenine dinucleotide phosphate - reduced => (R)-2,3-Dihydroxy-3-methylbutanoate + Nicotinamide adenine dinucleotide phosphate | cytosol | 1.1.1.86 | WP_068307178.1 | -
KAT2: 3-ketoacyl-CoA thiolase | 3-Oxohexanoyl-CoA + Coenzyme A => Acetyl-CoA + Butanoyl-CoA | cytosol | 2.3.1.9 | WP_068306561.1 | -
HMGCOASi: Hydroxymethylglutaryl CoA synthase (ir) | Acetoacetyl-CoA + Acetyl-CoA + H2O => Coenzyme A + H+ + Hydroxymethylglutaryl CoA | cytosol | 2.3.3.10 | - | -
NCTPPRT: Nicotinate phosphoribosyltransferase | Nicotinate D-ribonucleotide + Diphosphate <=> H+ + Nicotinate + 5-Phospho-alpha-D-ribose 1-diphosphate | cytosol | - | - | -
PGK_1: Phosphoglycerate kinase | 3-Phospho-D-glyceroyl phosphate + ADP <=> 3-Phospho-D-glycerate + ATP | cytosol | - | WP_068304143.1 | -